Sulfur relay system - Silicimonas algicola
KEGG pathway salo04122
Organism: Silicimonas algicola (Prokaryotes > Bacteria > Alphaproteobacteria > Silicimonas)
The steps and any description are KEGG's general ones. This genome's genes are matched to them by orthology.
Class: Genetic Information Processing > Folding, sorting and degradation

Interactions and regulation (reference wiring, genes placed by orthology):
EF888_11735 [iscS] activates EF888_17435 [TST].
EF888_11735 [iscS] activates EF888_03570 [tusA].
moaD activates EF888_02500 [MOCS2B].

Genes:
EF888_11735: cysteine desulfurase [K04487; EC 2.8.1.7]
EF888_17435: 3-mercaptopyruvate sulfurtransferase [K01011; EC 2.8.1.1, 2.8.1.2]
EF888_03570: sulfurtransferase TusA family protein [K04085; EC 2.8.1.-]
mnmA (EF888_10555): tRNA 2-thiouridine(34) synthase MnmA [K00566; EC 2.8.1.13]
EF888_02500: molybdenum cofactor biosynthesis protein MoaE [K03635; EC 2.8.1.12]
moaA (EF888_13615): GTP 3',8-cyclase MoaA [K03639; EC 4.1.99.22]
moaD (EF888_02495): molybdopterin converting factor subunit 1 [K03636]
moaC (EF888_09070): cyclic pyranopterin monophosphate synthase MoaC [K03637; EC 4.6.1.17]
moaB (EF888_20495): molybdenum cofactor biosynthesis protein B [K03638; EC 2.7.7.75]
